Organism: Mus musculus (translated from human by orthology)

Regulation collected from pathway and interaction resources:
Ar (Androgen receptor) regulates transcription of [this gene product] [HTRIdb; PMID 20610535]

Target: Opa3
Identifier: Q505D7
Protein name: Optic atrophy 3 protein homolog